Pathway: Terpenoid backbone biosynthesis - Yersinia rochesterensis
KEGG pathway ykr00900
Organism: Yersinia rochesterensis (Prokaryotes > Bacteria > Enterobacteria > Yersinia)
The steps and any description are KEGG's general ones. This genome's genes are matched to them by orthology.
Class: Metabolism > Metabolism of terpenoids and polyketides

Terpenoids, also known as isoprenoids, are a large class of natural products consisting of isoprene (C5) units. There are two biosynthetic pathways, the mevalonate pathway and the non-mevalonate pathway or the MEP/DOXP pathway, for the terpenoid building blocks: isopentenyl diphosphate (IPP) and dimethylallyl diphosphate (DMAPP). The action of prenyltransferases then generates higher-order building blocks: geranyl diphosphate (GPP), farsenyl diphosphate (FPP), and geranylgeranyl diphosphate (GGPP), which are the precursors of monoterpenoids (C10), sesquiterpenoids (C15), and diterpenoids (C20), respectively. Condensation of these building blocks gives rise to the precursors of sterols (C30) and carotenoids (C40). The MEP/DOXP pathway is absent in higher animals and fungi, but in green plants the MEP/DOXP and mevalonate pathways co-exist in separate cellular compartments. The MEP/DOXP pathway, operating in the plastids, is responsible for the formation of essential oil monoterpenes and linalyl acetate, some sesquiterpenes, diterpenes, and carotenoids and phytol. The mevalonate pathway, operating in the cytosol, gives rise to triterpenes, sterols, and most sesquiterpenes.

C5 isoprenoid biosynthesis, non-mevalonate pathway (module M00096, partly present)
(1) D-Glyceraldehyde 3-phosphate + Pyruvate <=> 1-Deoxy-D-xylulose 5-phosphate. Pyruvate + D-Glyceraldehyde 3-phosphate <=> 1-Deoxy-D-xylulose 5-phosphate + CO2 (R05636, EC 2.2.1.7). Catalysed by 1-deoxy-D-xylulose-5-phosphate synthase: dxs (CH54_3668).
(2) 1-Deoxy-D-xylulose 5-phosphate => 2-C-Methyl-D-erythritol 4-phosphate. 2-C-Methyl-D-erythritol 4-phosphate + NADP+ <=> 1-Deoxy-D-xylulose 5-phosphate + NADPH + H+ (R05688, EC 1.1.1.267). Catalysed by 1-deoxy-D-xylulose-5-phosphate reductoisomerase: dxr (CH54_3524).
(3) 2-C-Methyl-D-erythritol 4-phosphate => 4-(Cytidine 5'-diphospho)-2-C-methyl-D-erythritol. 2-C-Methyl-D-erythritol 4-phosphate + CTP <=> 4-(Cytidine 5'-diphospho)-2-C-methyl-D-erythritol + Diphosphate (R05633, EC 2.7.7.60). Catalysed by 2-C-methyl-D-erythritol 4-phosphate cytidylyltransferase: ispD (CH54_1686).
(4) 4-(Cytidine 5'-diphospho)-2-C-methyl-D-erythritol => 2-Phospho-4-(cytidine 5'-diphospho)-2-C-methyl-D-erythritol. 4-(Cytidine 5'-diphospho)-2-C-methyl-D-erythritol + ATP <=> 2-Phospho-4-(cytidine 5'-diphospho)-2-C-methyl-D-erythritol + ADP (R05634, EC 2.7.1.148). Catalysed by 4-diphosphocytidyl-2-C-methyl-D-erythritol kinase: ispE (CH54_658).
(5) 2-Phospho-4-(cytidine 5'-diphospho)-2-C-methyl-D-erythritol => 2-C-Methyl-D-erythritol 2,4-cyclodiphosphate. 2-Phospho-4-(cytidine 5'-diphospho)-2-C-methyl-D-erythritol <=> 2-C-Methyl-D-erythritol 2,4-cyclodiphosphate + CMP (R05637, EC 4.6.1.12). Catalysed by 2-C-methyl-D-erythritol 2,4-cyclodiphosphate synthase: ispF (CH54_1685).
(6) 2-C-Methyl-D-erythritol 2,4-cyclodiphosphate => 1-Hydroxy-2-methyl-2-butenyl 4-diphosphate. 2-C-Methyl-D-erythritol 2,4-cyclodiphosphate + 2 Reduced ferredoxin <=> 1-Hydroxy-2-methyl-2-butenyl 4-diphosphate + H2O + 2 Oxidized ferredoxin (R08689, EC 1.17.7.1). Catalysed by (E)-4-hydroxy-3-methylbut-2-enyl-diphosphate synthase: ispG (CH54_1449). Alternatively: 1-Hydroxy-2-methyl-2-butenyl 4-diphosphate + H2O + Oxidized flavodoxin <=> 2-C-Methyl-D-erythritol 2,4-cyclodiphosphate + Reduced flavodoxin (R10859, EC 1.17.7.3). Catalysed by (E)-4-hydroxy-3-methylbut-2-enyl-diphosphate synthase: ispG.
(7) 1-Hydroxy-2-methyl-2-butenyl 4-diphosphate => Isopentenyl diphosphate. 1-Hydroxy-2-methyl-2-butenyl 4-diphosphate + 2 Reduced ferredoxin + 2 H+ <=> Isopentenyl diphosphate + 2 Oxidized ferredoxin + H2O (R05884, EC 1.17.7.4). Catalysed by 4-hydroxy-3-methylbut-2-en-1-yl diphosphate reductase: ispH (CH54_1829).
(8) Isopentenyl diphosphate <=> Dimethylallyl diphosphate. Reaction R01123. No gene is listed for this step.

C10-C20 isoprenoid biosynthesis, bacteria (module M00364, partly present)
(1) Dimethylallyl diphosphate + Isopentenyl diphosphate => Geranyl diphosphate. Dimethylallyl diphosphate + Isopentenyl diphosphate <=> Diphosphate + Geranyl diphosphate (R01658, EC 2.5.1.1). Catalysed by farnesyl diphosphate synthase: CH54_3669.
(2) Geranyl diphosphate + Isopentenyl diphosphate => trans,trans-Farnesyl diphosphate. Geranyl diphosphate + Isopentenyl diphosphate <=> Diphosphate + trans,trans-Farnesyl diphosphate (R02003, EC 2.5.1.10). Catalysed by farnesyl diphosphate synthase: CH54_3669.
(3) trans,trans-Farnesyl diphosphate + Isopentenyl diphosphate => Geranylgeranyl diphosphate. Reaction R02061. No gene is listed for this step.

Further reactions
* trans-Anhydromevalonate 5-phosphate => Isopentenyl phosphate. trans-Anhydromevalonate 5-phosphate <=> Isopentenyl phosphate + CO2 (R12895, EC 4.1.1.126). Catalysed by flavin prenyltransferase: CH54_3900.
* 1-Hydroxy-2-methyl-2-butenyl 4-diphosphate => Dimethylallyl diphosphate. Dimethylallyl diphosphate + 2 Oxidized ferredoxin + H2O <=> 1-Hydroxy-2-methyl-2-butenyl 4-diphosphate + 2 Reduced ferredoxin + 2 H+ (R08210, EC 1.17.7.4). Catalysed by 4-hydroxy-3-methylbut-2-en-1-yl diphosphate reductase: ispH.
* trans,trans-Farnesyl diphosphate => di-trans,poly-cis-Undecaprenyl diphosphate. trans,trans-Farnesyl diphosphate + 8 Isopentenyl diphosphate <=> di-trans,poly-cis-Undecaprenyl diphosphate + 8 Diphosphate (R06447, EC 2.5.1.31). Catalysed by undecaprenyl diphosphate synthase: uppS (CH54_3525).
* trans,trans-Farnesyl diphosphate => all-trans-Octaprenyl diphosphate. trans,trans-Farnesyl diphosphate + 5 Isopentenyl diphosphate <=> all-trans-Octaprenyl diphosphate + 5 Diphosphate (R09248, EC 2.5.1.90). Catalysed by octaprenyl-diphosphate synthase: CH54_1997.

Compounds on the reference map, across all species
Pyruvate; Acetyl-CoA; D-Glyceraldehyde 3-phosphate; Isopentenyl diphosphate; Dimethylallyl diphosphate; Acetoacetyl-CoA; Geranyl diphosphate; Geranylgeranyl diphosphate; (S)-3-Hydroxy-3-methylglutaryl-CoA; (R)-Mevalonate; trans,trans-Farnesyl diphosphate; (R)-5-Phosphomevalonate; (2E,6E)-Farnesol; (R)-5-Diphosphomevalonate; all-trans-Hexaprenyl diphosphate; cis-1,4-Polyisoprene; 2-trans,6-trans-Farnesal; all-trans-Nonaprenyl diphosphate; all-trans-Octaprenyl diphosphate; all-trans-Heptaprenyl diphosphate; Protein C-terminal S-farnesyl-L-cysteine; di-trans,poly-cis-Undecaprenyl diphosphate; Protein C-terminal S-farnesyl-L-cysteine methyl ester; Phytyl diphosphate; ditrans,polycis-Polyprenyl diphosphate; Polyprenol; 2-C-Methyl-D-erythritol 4-phosphate; 4-(Cytidine 5'-diphospho)-2-C-methyl-D-erythritol; 2-Phospho-4-(cytidine 5'-diphospho)-2-C-methyl-D-erythritol; 1-Deoxy-D-xylulose 5-phosphate; 2-C-Methyl-D-erythritol 2,4-cyclodiphosphate; 1-Hydroxy-2-methyl-2-butenyl 4-diphosphate; Isoprene; 2-cis,6-trans-Farnesyl diphosphate; all-trans-Decaprenyl diphosphate; trans,octacis-Decaprenyl diphosphate; Farnesylcysteine; 2-cis,6-cis-Farnesyl diphosphate; tritrans,heptacis-Undecaprenyl diphosphate; trans,polycis-Polyprenyl diphosphate; S-Farnesyl protein; trans,trans-Farnesyl phosphate; Isopentenyl phosphate; (R)-Mevalonate 3-phosphate; (R)-Mevalonate 3,5-bisphosphate; trans-Anhydromevalonate 5-phosphate

Related pathways
* Glycolysis / Gluconeogenesis; Ubiquinone and other terpenoid-quinone biosynthesis; Cysteine and methionine metabolism
